Endocytosis - Leptinotarsa decemlineata (Colorado potato beetle)
KEGG pathway ldc04144
Organism: Leptinotarsa decemlineata (Colorado potato beetle) (Eukaryotes > Animals > Insects > Coleoptera)
Genes are placed on KEGG's reference pathway by orthology. The organism may not use every step.
Class: Cellular Processes > Transport and catabolism

[Interactions and regulation (reference wiring, genes placed by orthology)]
* babo phosphorylates Smox.
* The complex of cindr + EndoA/EndoB + Cbl binds Egfr/111506930 [FGFR3].
* The complex of lqf + Eps-15 binds Egfr/111506930 [FGFR3].
* Cbl group (Cbl, Nedd4, Traf6, elgi, Smurf, Su(dx)) ubiquitinates Egfr/111506930 [FGFR3].
* Vps45 binds Rbsn-5.
* Rbsn-5 binds 111502126 [EHD1]/111513099 [EHD1].
* 111502126 [EHD1]/111513099 [EHD1] binds Rip11.
* Rip11 binds Rab11.
* Vps60 binds Vps4/111513958 [VPS4].
* Vps4/111513958 [VPS4] binds Vta1.
* 111509174 [CHMP7] binds shrb.
* shrb binds ALiX.
* Chmp1 binds the complex of Vps4/111513958 [VPS4] + Vta1 and Vps2/CHMP2B.
* Hrs binds Stam.
* Mvb12 binds ALiX.

[Genes]
* Arf51F (111505948): ADP-ribosylation factor 6 [K07941]
* PIP4K (111508366): phosphatidylinositol 5-phosphate 4-kinase type-2 beta isoform X1 [K00889; EC 2.7.1.68]
* 111511893: phosphatidylinositol 4-phosphate 5-kinase type-1 alpha-like [K00889; EC 2.7.1.68]
* PIP5K59B (111515529): phosphatidylinositol 4-phosphate 5-kinase type-1 alpha-like [K00889; EC 2.7.1.68]
* 111513164: phospholipase D1-like [K01115; EC 3.1.4.4]
* Pld (111514905): phospholipase D1-like [K01115; EC 3.1.4.4]
* 111511557: dynamin-like [K01528; EC 3.6.5.5]
* shi (111511561): dynamin [K01528; EC 3.6.5.5]
* Chc (111503448): clathrin heavy chain isoform X1 [K04646]
* AP-2alpha (111506288): LOW QUALITY PROTEIN: AP-2 complex subunit alpha [K11824]
* 111517667: LOW QUALITY PROTEIN: AP-2 complex subunit mu-like [K11826]
* AP-2sigma (111506318): AP-2 complex subunit sigma [K11827]
* babo (111505591): TGF-beta receptor type-1 isoform X1 [K04674; EC 2.7.11.30]
* 111501938: zinc finger FYVE domain-containing protein 9 [K04679]
* Smox (111502925): LOW QUALITY PROTEIN: mothers against decapentaplegic homolog 3 [K23605]
* Egfr (111509620): epidermal growth factor receptor [K04361; EC 2.7.10.1]
* 111506930: fibroblast growth factor receptor homolog 1-like isoform X1 [K05094; EC 2.7.10.1]
* Cbl (111512387): E3 ubiquitin-protein ligase CBL-like [K04707; EC 2.3.2.27]
* cindr (111510595): SH3 domain-containing kinase-binding protein 1-like [K12470]
* EndoA (111507964): endophilin-A [K11247]
* EndoB (111517114): endophilin-B1 [K11248]
* Amph (111512378): amphiphysin [K12562]
* lqf (111504613): epsin-2-like isoform X1 [K12471]
* Eps-15 (111512427): epidermal growth factor receptor substrate 15-like 1 [K12472]
* spartin (111507498): protein spartin [K19366]
* Nedd4 (111508999): E3 ubiquitin-protein ligase Nedd-4 isoform X1 [K10591; EC 2.3.2.26]
* Traf6 (111504407): TNF receptor-associated factor 6-B-like isoform X1 [K03175; EC 2.3.2.27]
* elgi (111514964): E3 ubiquitin-protein ligase NRDP1 [K11981; EC 2.3.2.27]
* Smurf (111508197): E3 ubiquitin-protein ligase SMURF2 isoform X1 [K04678; EC 2.3.2.26]
* Su(dx) (111517136): E3 ubiquitin-protein ligase Su(dx)-like [K05633; EC 2.3.2.26]
* 111516325: low density lipoprotein receptor adapter protein 1-B-like [K12474]
* Dab (111506134): protein disabled [K12475]
* Gprk1 (111505067): G protein-coupled receptor kinase 1 [K00910; EC 2.7.11.15]
* Gprk2 (111517172): G protein-coupled receptor kinase 2 [K08291; EC 2.7.11.16]
* 111503761: beta-arrestin-1 [K04439]
* Arp2 (111511211): actin-related protein 2 [K17260]
* Arp3 (111503593): actin-related protein 3 [K18584]
* Arpc1 (111504615): actin-related protein 2/3 complex subunit 1A [K05757]
* Arpc2 (111504181): probable actin-related protein 2/3 complex subunit 2 [K05758]
* 111504351: actin-related protein 2/3 complex subunit 3 [K05756]
* Arpc4 (111504459): actin-related protein 2/3 complex subunit 4 [K05755]
* Arpc5 (111508513): actin-related protein 2/3 complex subunit 5-like protein [K05754]
* Hsc70-2 (111503215): heat shock 70 kDa protein cognate 2 [K03283]
* 111509239: heat shock 70 kDa protein-like [K03283]
* 111510075: heat shock cognate 71 kDa protein-like [K03283]
* 111510078: heat shock 70 kDa protein-like [K03283]
* 111510126: heat shock 70 kDa protein cognate 4 [K03283]
* 111510567: heat shock protein 70 B2-like [K03283]
* 111515127: major heat shock 70 kDa protein Ab-like [K03283]
* 111515343: heat shock protein 68-like [K03283]
* 111515390: heat shock protein 68-like [K03283]
* 111515554: heat shock 70 kDa protein 3-like [K03283]
* 111515555: heat shock cognate 70 kDa protein-like [K03283]
* 111516126: heat shock protein 68-like [K03283]
* SWIP (111503900): WASH complex subunit 4 [K18465]
* Strump (111503057): WASH complex subunit 5 [K18464]
* FAM21 (111506805): WASH complex subunit 2 isoform X1 [K18462]
* wash (111512379): WASH complex subunit 1 [K18461]
* CCDC53 (111503728): WASH complex subunit 3 [K18463]
* cpa (111517610): F-actin-capping protein subunit alpha [K10364]
* cpb (111504597): F-actin-capping protein subunit beta isoform X1 [K10365]
* Vps29 (111507673): vacuolar protein sorting-associated protein 29 [K18467]
* Vps26 (111508537): vacuolar protein sorting-associated protein 26B-like [K18466]
* Vps35 (111503875): vacuolar protein sorting-associated protein 35 [K18468]
* Snx3 (111505082): sorting nexin-12 [K17918]
* 111512790: ubiquitin carboxyl-terminal hydrolase 8-like [K11839; EC 3.4.19.12]
* 111513817: ubiquitin carboxyl-terminal hydrolase 8-like isoform X1 [K11839; EC 3.4.19.12]
* 111511857: AMSH-like protease [K11866; EC 3.4.19.12]
* Rab7 (111502958): ras-related protein Rab-7a [K07897; EC 3.6.5.2]
* Hrs (111503659): hepatocyte growth factor-regulated tyrosine kinase substrate [K12182]
* Stam (111512335): signal transducing adapter molecule 1 [K04705]
* TSG101 (111506359): tumor susceptibility gene 101 protein [K12183]
* Mvb12 (111506088): multivesicular body subunit 12B isoform X1 [K12186]
* Vps28 (111502385): vacuolar protein sorting-associated protein 28 homolog [K12184]
* Vps37B (111502847): vacuolar protein sorting-associated protein 37B [K12185]
* 111509988: vacuolar protein sorting-associated protein 37A [K12185]
* lsn (111507232): vacuolar-sorting protein SNF8 [K12188]
* Vps36 (111502159): vacuolar protein-sorting-associated protein 36 [K12190]
* Vps25 (111506789): vacuolar protein-sorting-associated protein 25 [K12189]
* Vps20 (111503646): charged multivesicular body protein 6-B [K12195]
* shrb (111502665): charged multivesicular body protein 4b [K12194]
* Vps24 (111506823): charged multivesicular body protein 3 [K12193]
* Vps2 (111502437): charged multivesicular body protein 2a [K12191]
* CHMP2B (111516077): charged multivesicular body protein 2b-B [K12192]
* 111509174: charged multivesicular body protein 7 [K15053]
* Vps4 (111504918): vacuolar protein sorting-associated protein 4B [K12196]
* 111513958: vacuolar protein sorting-associated protein 4B-like [K12196]
* Vta1 (111505885): vacuolar protein sorting-associated protein VTA1 homolog [K12199]
* Chmp1 (111503777): charged multivesicular body protein 1b [K12197]
* Vps60 (111513148): charged multivesicular body protein 5 [K12198]
* Ist1 (111503956): IST1 homolog isoform X1 [K19476]
* ALiX (111505238): programmed cell death 6-interacting protein [K12200]
* 111508726: maspardin-like [K19367]
* 111508456: sorting nexin-2 [K17917]
* Snx6 (111517581): sorting nexin-6 isoform X1 [K17920]
* Src64B (111512787): tyrosine-protein kinase Src64B [K05704; EC 2.7.10.2]
* 111507681: ras-like GTP-binding protein Rho1 [K04513]
* 111514227: ras-like GTP-binding protein Rho1 [K04513]
* Rab5 (111506485): ras-related protein Rab-5B isoform X1 [K07888]
* Rbpn-5 (111513059): early endosome antigen 1 [K12480]
* Rbsn-5 (111508334): rabenosyn-5 [K12481]
* 111517200: protein RUFY3-like isoform X1 [K12482]
* 111502126: EH domain-containing protein 3-like [K12483]
* 111513099: EH domain-containing protein 1-like [K12483]
* Vps45 (111510734): vacuolar protein sorting-associated protein 45 [K12479]
* 111511271: sorting nexin-4-like [K17919]
* 111517912: ras-related protein Rab-10 [K07903]
* Rab8 (111509529): ras-related protein Rab-8A [K07901]
* Rab35 (111504752): ras-related protein Rab-35 [K07876]
* Rab11 (111513787): ras-related protein Rab-11A [K07904]
* Rip11 (111506623): rab11 family-interacting protein 1 isoform X1 [K12484]
* Khc (111512959): kinesin heavy chain [K10396; EC 5.6.1.3]
* 111503500: LOW QUALITY PROTEIN: uncharacterized protein LOC111503500 [K04237]
* par-6 (111506559): partitioning defective protein 6 [K06093]
* 111504206: atypical protein kinase C-like [K06069; EC 2.7.11.13]
* aPKC (111515885): atypical protein kinase C [K06069; EC 2.7.11.13]
* 111509612: cdc42 homolog [K04393]
* Git (111504059): ARF GTPase-activating protein GIT1 [K12487]
* Asap (111512249): arfGAP with SH3 domain, ANK repeat and PH domain-containing protein [K12488]
* CenB1A (111513549): arf-GAP with coiled-coil, ANK repeat and PH domain-containing protein 2 [K12489]
* CenG1A (111506214): centaurin-gamma-1A [K12491]
* ArfGAP1 (111505033): ADP-ribosylation factor GTPase-activating protein 1 [K12492]
* ArfGAP3 (111515308): ADP-ribosylation factor GTPase-activating protein 2-like [K12493]
* 111509396: uncharacterized protein LOC111509396 [K12494]
* Efa6 (111510943): PH and SEC7 domain-containing protein 4 [K12494]
* siz (111517388): LOW QUALITY PROTEIN: IQ motif and SEC7 domain-containing protein 1 [K12495]
* step (111504640): cytohesin-1 [K18441]
* Sec71 (111507357): brefeldin A-inhibited guanine nucleotide-exchange protein 1 [K18442]
* garz (111505164): Golgi-specific brefeldin A-resistance guanine nucleotide exchange factor 1 [K18443]
* Arf79F (111511177): ADP-ribosylation factor 1 [K07937]
* 111506732: ADP-ribosylation factor 2-like isoform X1 [K07939]
* Arf102F (111509373): ADP-ribosylation factor 2-like [K07939]
